MapMan bin: Cellular respiration > oxidative phosphorylation > cytochrome c reductase complex > Rieske iron-sulphur component
Species: Arabidopsis thaliana
Database: MapMan bin assignment (Mercator4 X4, Ensembl Plants 39)
Identifier: 2.4.3.4
Parent bin: Cellular respiration > oxidative phosphorylation > cytochrome c reductase complex

Genes assigned to this bin (1):
- AT5G13440 (Ubiquinol-cytochrome C reductase iron-sulfur subunit)
